EMBL GEMs Kosmotoga olearia TBF 19 5 1: NAD Metabolism
Organism: Kosmotoga olearia TBF 19 5 1
6 reactions and 5 genes.
The model file names no subsystems; reactions are grouped by the subsystem or pathway that their identifiers have in BiGG, VMH, KEGG or MetaCyc, so a group may be only a fragment of its pathway.

reaction | equation | compartment | EC | gene rule | PMID
NADS2: Nicotinate-mononucleotide adenylyltransferase | ATP + Deamino-NAD+ + L-Glutamine + H2O -> AMP + L-Glutamate + H+ + Nicotinamide adenine dinucleotide + Diphosphate | cytosol | 6.3.5.1 | WP_015869459.1 | -
NMNHYD: Nicotinamide ribonucleotide phosphohydrolase | H2O + NMN -> Phosphate + N Ribosylnicotinamide C11H15N2O5 | cytosol | 3.1.3.5 | WP_015868124.1 or WP_015868273.1 | -
PNP: Purine nucleoside phosphorylase | Phosphate + N Ribosylnicotinamide C11H15N2O5 <-> H+ + Nicotinamide + Alpha-D-Ribose 1-phosphate | cytosol | 2.4.2.1 | WP_015868813.1 or WP_015869042.1 | -
NP1: Nucleotide phosphatase | H+ + Nicotinate + Alpha-D-Ribose 1-phosphate -> Phosphate + Nicotinate D-ribonucleoside | cytosol | 2.4.2.1 | WP_015868813.1 or WP_015869042.1 | -
NICRNS: Nicotinate D-ribonucleotide synthase (ATP) | ATP + Nicotinate D-ribonucleoside -> ADP + H+ + Nicotinate D-ribonucleotide | cytosol | 2.7.1.173 | - | -
NT5C: 5'-nucleotidase | H2O + Nicotinate D-ribonucleotide -> Phosphate + Nicotinate D-ribonucleoside | cytosol | 3.1.3.5 | WP_015868124.1 or WP_015868273.1 | -

Genes: WP_015869459.1, WP_015868124.1, WP_015868273.1, WP_015868813.1, WP_015869042.1